Pathway: O-Antigen nucleotide sugar biosynthesis - Moorena producens
KEGG pathway mpro00541
Organism: Moorena producens (Prokaryotes > Bacteria > Cyanobacteriota > Moorena)
Genes are placed on KEGG's reference pathway by orthology. The organism may not use every step.
Class: Metabolism > Glycan biosynthesis and metabolism

[dTDP-L-Rha biosynthesis, Glc-1P => dTDP-L-Rha (module M00793, complete in this genome)]
1) D-Glucose 1-phosphate => dTDP-glucose. dTTP + D-Glucose 1-phosphate <=> Diphosphate + dTDP-glucose (R02328, EC 2.7.7.24). Catalysed by glucose-1-phosphate thymidylyltransferase: BJP34_10705.
2) dTDP-glucose => dTDP-4-oxo-6-deoxy-D-glucose. dTDP-glucose <=> dTDP-4-oxo-6-deoxy-D-glucose + H2O (R06513, EC 4.2.1.46). Catalysed by dTDP-glucose 4,6-dehydratase: BJP34_10700.
3) dTDP-4-oxo-6-deoxy-D-glucose <=> dTDP-4-dehydro-beta-L-rhamnose (R06514, EC 5.1.3.13). Catalysed by dTDP-4-dehydrorhamnose 3,5-epimerase: BJP34_10715.
4) dTDP-4-dehydro-beta-L-rhamnose => dTDP-L-rhamnose. dTDP-L-rhamnose + NADP+ <=> dTDP-4-dehydro-beta-L-rhamnose + NADPH + H+ (R02777, EC 1.1.1.133). Catalysed by dTDP-4-dehydrorhamnose reductase: BJP34_29220, BJP34_10710, BJP34_07340.

[GDP-D-Rha4N biosynthesis, Fru-6P => GDP-D-Rha4N (module M01006, complete in this genome)]
1) D-Fructose 6-phosphate => D-Mannose 6-phosphate. D-Mannose 6-phosphate <=> D-Fructose 6-phosphate (R00772, EC 5.3.1.8). Catalysed by mannose-6-phosphate isomerase: BJP34_31310.
2) D-Mannose 6-phosphate <=> D-Mannose 1-phosphate (R01818, EC 5.4.2.8). Catalysed by mannose-1-phosphate guanylyltransferase / phosphomannomutase: BJP34_13380.
3) D-Mannose 1-phosphate <=> GDP-mannose. GTP + D-Mannose 1-phosphate <=> Diphosphate + GDP-mannose (R00885, EC 2.7.7.13). Catalysed by mannose-1-phosphate guanylyltransferase: BJP34_15400.
4) GDP-mannose => GDP-4-dehydro-6-deoxy-D-mannose. GDP-mannose <=> GDP-4-dehydro-6-deoxy-D-mannose + H2O (R00888, EC 4.2.1.47). Catalysed by GDPmannose 4,6-dehydratase: BJP34_24230, BJP34_24235, BJP34_03500, BJP34_31245.
5) GDP-4-dehydro-6-deoxy-D-mannose => GDP-4-amino-4,6-dideoxy-alpha-D-mannose. GDP-4-amino-4,6-dideoxy-alpha-D-mannose + 2-Oxoglutarate <=> GDP-4-dehydro-6-deoxy-D-mannose + L-Glutamate (R10460, EC 2.6.1.102). Catalysed by perosamine synthetase: BJP34_35250.

[Further reactions]
UDP-N-acetyl-alpha-D-glucosamine => UDP-2-acetamido-2,6-dideoxy-beta-L-arabino-hexos-4-ulose. UDP-N-acetyl-alpha-D-glucosamine <=> UDP-2-acetamido-2,6-dideoxy-beta-L-arabino-hexos-4-ulose + H2O (R09697, EC 4.2.1.115). Catalysed by UDP-N-acetylglucosamine 4,6-dehydratase: BJP34_35220.
UDP-glucose => UDP-glucuronate. UDP-glucose + H2O + 2 NAD+ <=> UDP-glucuronate + 2 NADH + 2 H+ (R00286, EC 1.1.1.22). Catalysed by UDPglucose 6-dehydrogenase: BJP34_13340.
D-Glucose 1-phosphate <=> CDP-glucose. CTP + D-Glucose 1-phosphate <=> Diphosphate + CDP-glucose (R00956, EC 2.7.7.33). Catalysed by glucose-1-phosphate cytidylyltransferase: BJP34_01165.
dTDP-4-oxo-6-deoxy-D-glucose => dTDP-4-amino-4,6-dideoxy-D-galactose. dTDP-4-amino-4,6-dideoxy-D-galactose + 2-Oxoglutarate <=> dTDP-4-oxo-6-deoxy-D-glucose + L-Glutamate (R04438, EC 2.6.1.59). Catalysed by dTDP-4-amino-4,6-dideoxygalactose transaminase: BJP34_21065.
GDP-4-dehydro-6-deoxy-D-mannose => GDP-L-fucose. GDP-L-fucose + NADP+ <=> GDP-4-dehydro-6-deoxy-D-mannose + NADPH + H+ (R05692, EC 1.1.1.271). Catalysed by GDP-L-fucose synthase: BJP34_03495.
UDP-N-acetyl-alpha-D-glucosamine <=> UDP-N-acetyl-D-mannosamine (R00420, EC 5.1.3.14). Catalysed by UDP-N-acetylglucosamine 2-epimerase (non-hydrolysing): BJP34_02790.
D-Glucose 1-phosphate <=> UDP-glucose. UTP + D-Glucose 1-phosphate <=> Diphosphate + UDP-glucose (R00289, EC 2.7.7.9). Catalysed by UTP--glucose-1-phosphate uridylyltransferase: BJP34_22480.
N-Acetyl-alpha-D-glucosamine 1-phosphate => UDP-N-acetyl-alpha-D-glucosamine. UTP + N-Acetyl-alpha-D-glucosamine 1-phosphate <=> Diphosphate + UDP-N-acetyl-alpha-D-glucosamine (R00416, EC 2.7.7.23). Catalysed by bifunctional UDP-N-acetylglucosamine pyrophosphorylase / glucosamine-1-phosphate N-acetyltransferase: BJP34_30150.

[Other genes on the map]
BJP34_06700: UDP-glucose 4-epimerase GalE [K01784; EC 5.1.3.2]

[Modules complete in this genome]
dTDP-L-Rha biosynthesis, Glc-1P => dTDP-L-Rha (M00793)
GDP-L-Fuc biosynthesis, GDP-Man => GDP-L-Fuc (M01016)
GDP-D-Rha4N biosynthesis, Fru-6P => GDP-D-Rha4N (M01006)
CMP-Leg5Ac7Ac biosynthesis, UDP-BacNAc4NAc => CMP-Leg5Ac7Ac (M01011)
